Organism: Kaistia 32K, genome GCF_016629525.1 (Alphaproteobacteria); 10 of 24 orthologous groups of one pathway present.

- CysG, Uroporphyrinogen-III C-methyltransferase (COG0007; EC 2.1.1.107): K32_RS02120 (WP_201402440.1, 478 aa), K32_RS04955 (WP_244669851.1, 483 aa)
- CobN, Cobalamin biosynthesis protein CobN, Mg-chelatase (COG1429; EC 6.6.1.2): K32_RS10135 (WP_201403887.1, 1320 aa)
- CobT2, Cobalamin biosynthesis cobaltochelatase CobT subunit (COG4547; EC 6.6.1.2): K32_RS18610 (WP_201400939.1, 631 aa)
- BtuR, ATP:corrinoid adenosyltransferase (COG2109; EC 2.5.1.17): K32_RS10140 (WP_201403888.1, 207 aa)
- PduO, Cob(II)alamin adenosyltransferase (COG2096; EC 2.5.1.17): K32_RS19580 (WP_201401113.1, 188 aa)
- CobQ, Cobyric acid synthase (COG1492; EC 6.3.5.10): K32_RS10145 (WP_201403889.1, 486 aa)
- CbiB, Cobalamin biosynthesis protein CobD/CbiB (COG1270; EC 6.3.1.10): K32_RS10150 (WP_201403890.1, 327 aa)
- CobU, Adenosyl cobinamide kinase/adenosyl cobinamide phosphate guanylyltransferase (COG2087; EC 2.7.7.62;EC 2.7.1.156): K32_RS10125 (WP_201403885.1, 182 aa)
- CobS, Cobalamin synthase CobS (adenosylcobinamide-GDP ribazoletransferase) (COG0368; EC 2.7.8.26): K32_RS09390 (WP_201403756.1, 267 aa)
- CobT, NaMN:DMB phosphoribosyltransferase (COG2038; EC 2.4.2.21): K32_RS09395 (WP_201403757.1, 342 aa)
Not found in this genome: CobF (COG2243), CobJ (COG1010), CobM (COG2875), CobK (COG2099), CobL (COG2241), CobL (COG2242), CobH (COG2082), CobB (COG1797), CobY (COG2266), CbiK (COG4822), SirB (COG2138), CbiG (COG2073), CbiD (COG1903), CbiZ (COG1865)

Pathway or system: Cobalamine/B12 biosynthesis.
